One subsystem of AGORA2 Propionibacterium sp HGH0353, a genome-scale metabolic model of Propionibacterium sp HGH0353, version 2.01: 17 reactions and 22 genes.
Reactions are grouped by the subsystem they have in other AGORA2 strains.

reaction | equation | compartment | EC | gene rule | PMID
aspartate kinase, irreversible | L-aspartate + ATP -> 4-Phospho-L-aspartate + ADP | cytoplasm | - | HMPREF1485_RS04360 | -
aspartate-semialdehyde dehydrogenase | L-Aspartate 4-semialdehyde + Nicotinamide adenine dinucleotide phosphate + hydrogenphosphate <-> 4-Phospho-L-aspartate + proton + Nicotinamide adenine dinucleotide phosphate - reduced | cytoplasm | 1.2.1.11 | HMPREF1485_RS07375 | -
Choline sulfate sulfohydrolase | Choline sulfate + Water -> Choline + proton + sulfate | cytoplasm | 3.1.6.6 | HMPREF1485_RS13020 | -
homoserine dehydrogenase (NADH) | L-homoserine + Nicotinamide adenine dinucleotide <-> L-Aspartate 4-semialdehyde + proton + Nicotinamide adenine dinucleotide - reduced | cytoplasm | 1.1.1.3 | HMPREF1485_RS11895 | -
homoserine dehydrogenase (NADPH) | L-homoserine + Nicotinamide adenine dinucleotide phosphate <-> L-Aspartate 4-semialdehyde + proton + Nicotinamide adenine dinucleotide phosphate - reduced | cytoplasm | 1.1.1.3 | HMPREF1485_RS11895 | -
homoserine kinase | ATP + L-homoserine -> ADP + proton + O-phosphonato-L-homoserine(2-) | cytoplasm | 2.7.1.39 | HMPREF1485_RS11885 | -
Threonine Synthase | Water + O-phosphonato-L-homoserine(2-) -> hydrogenphosphate + L-threonine | cytoplasm | 4.2.3.1 | HMPREF1485_RS11890 | -
L-threonine dehydrogenase | Nicotinamide adenine dinucleotide + L-threonine -> L-2-amino-3-oxobutanoic acid + proton + Nicotinamide adenine dinucleotide - reduced | cytoplasm | 1.1.1.103 | HMPREF1485_RS07850 | -
glycine C-acetyltransferase | Acetyl-CoA + Glycine <-> L-2-amino-3-oxobutanoic acid + Coenzyme A | cytoplasm | 2.3.1.29 | HMPREF1485_RS07855 | -
L-Threonine Deaminase | L-threonine -> 2-Oxobutanoate + Ammonium | cytoplasm | 4.3.1.19 | HMPREF1485_RS07430 | -
3-Phospho-D-glycerateNAD+ 2-oxidoreductase | 3-Phospho-D-glycerate + Nicotinamide adenine dinucleotide <-> 3-phosphonatooxypyruvate(3-) + proton + Nicotinamide adenine dinucleotide - reduced | cytoplasm | 1.1.1.95 | HMPREF1485_RS03630 or HMPREF1485_RS05470 or HMPREF1485_RS04915 or HMPREF1485_RS11975 | -
Phosphoserine Transaminase | 3-phosphonatooxypyruvate(3-) + L-glutamate -> 2-Oxoglutarate + O-Phospho-L-serine | cytoplasm | 2.6.1.52 | HMPREF1485_RS08110 | -
Phosphoserine Phosphatase (L-Serine) | Water + O-Phospho-L-serine -> hydrogenphosphate + L-serine | cytoplasm | 3.1.3.3 | HMPREF1485_RS03655 | -
Glycine Hydroxymethyltransferase, Reversible | L-serine + 5,6,7,8-Tetrahydrofolate <-> Glycine + Water + 5,10-Methylenetetrahydrofolate | cytoplasm | 2.1.2.1 | HMPREF1485_RS07695 | -
glycine-cleavage complex | Glycine + proton + Lipoylprotein -> S-Aminomethyldihydrolipoylprotein + Carbon dioxide | cytoplasm | 1.4.4.2 | HMPREF1485_RS09520 | -
glycine cleavage complex | S-Aminomethyldihydrolipoylprotein + 5,6,7,8-Tetrahydrofolate -> Dihydrolipolprotein + 5,10-Methylenetetrahydrofolate + Ammonium | cytoplasm | 2.1.2.10 | (HMPREF1485_RS11025 or HMPREF1485_RS09525) and HMPREF1485_RS09530 | -
glycine-cleavage complex | Dihydrolipolprotein + Nicotinamide adenine dinucleotide -> proton + Lipoylprotein + Nicotinamide adenine dinucleotide - reduced | cytoplasm | 1.8.1.4 | HMPREF1485_RS11705 or HMPREF1485_RS01795 or ((HMPREF1485_RS11025 or HMPREF1485_RS09525) and HMPREF1485_RS09520) or (unknown gene and (HMPREF1485_RS09525 or HMPREF1485_RS11025) and unknown gene) | -

Subsystem: Glycine, serine, alanine, and threonine metabolism